# ORGLA01G0339000 targets (part 13 of 14)

Organism: Oryza glaberrima
Source: PlantRegMap

Genes with the motif in their promoter, continued:
ORGLA09G0102600, ORGLA09G0102700, ORGLA09G0102900, ORGLA09G0103500, ORGLA09G0103700, ORGLA09G0104400, ORGLA09G0104500, ORGLA09G0104700, ORGLA09G0104800, ORGLA09G0105000, ORGLA09G0105300, ORGLA09G0105400, ORGLA09G0105800, ORGLA09G0105900, ORGLA09G0106000, ORGLA09G0106100, ORGLA09G0106200, ORGLA09G0106600, ORGLA09G0106700, ORGLA09G0106800, ORGLA09G0106900, ORGLA09G0107000, ORGLA09G0107100, ORGLA09G0107200, ORGLA09G0107700,
ORGLA09G0107800, ORGLA09G0108000, ORGLA09G0108100, ORGLA09G0108300, ORGLA09G0108400, ORGLA09G0108700, ORGLA09G0108800, ORGLA09G0109200, ORGLA09G0109300, ORGLA09G0109700, ORGLA09G0109900, ORGLA09G0110000, ORGLA09G0110100, ORGLA09G0110200, ORGLA09G0111000, ORGLA09G0111100, ORGLA09G0111300, ORGLA09G0111400, ORGLA09G0111700, ORGLA09G0111900, ORGLA09G0112000, ORGLA09G0112100, ORGLA09G0112200, ORGLA09G0112400, ORGLA09G0112600,
ORGLA09G0112900, ORGLA09G0113000, ORGLA09G0113100, ORGLA09G0113200, ORGLA09G0113300, ORGLA09G0113400, ORGLA09G0113600, ORGLA09G0114000, ORGLA09G0114100, ORGLA09G0114200, ORGLA09G0114300, ORGLA09G0114400, ORGLA09G0114500, ORGLA09G0114600, ORGLA09G0114700, ORGLA09G0114800, ORGLA09G0114900, ORGLA09G0115100, ORGLA09G0115200, ORGLA09G0115400, ORGLA09G0115600, ORGLA09G0115700, ORGLA09G0115800, ORGLA09G0116000, ORGLA09G0116200,
ORGLA09G0116300, ORGLA09G0116400, ORGLA09G0116500, ORGLA09G0116700, ORGLA09G0116800, ORGLA09G0117000, ORGLA09G0117300, ORGLA09G0117600, ORGLA09G0117800, ORGLA09G0117900, ORGLA09G0118200, ORGLA09G0118300, ORGLA09G0118400, ORGLA09G0118500, ORGLA09G0118600, ORGLA09G0118700, ORGLA09G0118800, ORGLA09G0118900, ORGLA09G0119000, ORGLA09G0119100, ORGLA09G0119200, ORGLA09G0119300, ORGLA09G0119500, ORGLA09G0119800, ORGLA09G0119900,
ORGLA09G0120000, ORGLA09G0120200, ORGLA09G0120300, ORGLA09G0120400, ORGLA09G0120500, ORGLA09G0120700, ORGLA09G0120900, ORGLA09G0121000, ORGLA09G0121100, ORGLA09G0121200, ORGLA09G0121300, ORGLA09G0121400, ORGLA09G0121700, ORGLA09G0121900, ORGLA09G0122000, ORGLA09G0122100, ORGLA09G0122200, ORGLA09G0122400, ORGLA09G0122800, ORGLA09G0123100, ORGLA09G0123400, ORGLA09G0123700, ORGLA09G0123900, ORGLA09G0124200, ORGLA09G0124500,
ORGLA09G0124900, ORGLA09G0125000, ORGLA09G0125600, ORGLA09G0125800, ORGLA09G0125900, ORGLA09G0126000, ORGLA09G0126100, ORGLA09G0126200, ORGLA09G0126500, ORGLA09G0126600, ORGLA09G0126800, ORGLA09G0127000, ORGLA09G0127100, ORGLA09G0127300, ORGLA09G0127400, ORGLA09G0127600, ORGLA09G0127700, ORGLA09G0128000, ORGLA09G0128100, ORGLA09G0128200, ORGLA09G0128300, ORGLA09G0128500, ORGLA09G0128800, ORGLA09G0128900, ORGLA09G0129000,
ORGLA09G0129200, ORGLA09G0129300, ORGLA09G0129500, ORGLA09G0129600, ORGLA09G0130000, ORGLA09G0130100, ORGLA09G0130300, ORGLA09G0130500, ORGLA09G0130600, ORGLA09G0131300, ORGLA09G0131400, ORGLA09G0131600, ORGLA09G0131700, ORGLA09G0131900, ORGLA09G0132100, ORGLA09G0132200, ORGLA09G0132300, ORGLA09G0132500, ORGLA09G0132600, ORGLA09G0132700, ORGLA09G0132900, ORGLA09G0133000, ORGLA09G0133300, ORGLA09G0133400, ORGLA09G0133700,
ORGLA09G0133800, ORGLA09G0133900, ORGLA09G0134000, ORGLA09G0134100, ORGLA09G0134200, ORGLA09G0134400, ORGLA09G0134500, ORGLA09G0134800, ORGLA09G0134900, ORGLA09G0135100, ORGLA09G0135300, ORGLA09G0135700, ORGLA09G0135800, ORGLA09G0136000, ORGLA09G0136100, ORGLA09G0136300, ORGLA09G0136500, ORGLA09G0136600, ORGLA09G0136700, ORGLA09G0136800, ORGLA09G0136900, ORGLA09G0137000, ORGLA09G0137300, ORGLA09G0137500, ORGLA09G0137700,
ORGLA09G0137800, ORGLA09G0137900, ORGLA09G0138000, ORGLA09G0138100, ORGLA09G0138300, ORGLA09G0138400, ORGLA09G0138500, ORGLA09G0138600, ORGLA09G0138700, ORGLA09G0138900, ORGLA09G0139000, ORGLA09G0139100, ORGLA09G0139200, ORGLA09G0139300, ORGLA09G0139400, ORGLA09G0139600, ORGLA09G0139700, ORGLA09G0140100, ORGLA09G0140200, ORGLA09G0140300, ORGLA09G0140400, ORGLA09G0140600, ORGLA09G0140900, ORGLA09G0141000, ORGLA09G0141300,
ORGLA09G0141400, ORGLA09G0141600, ORGLA09G0141900, ORGLA09G0142000, ORGLA09G0142100, ORGLA09G0142200, ORGLA09G0142300, ORGLA09G0142400, ORGLA09G0142700, ORGLA09G0142800, ORGLA09G0142900, ORGLA09G0143000, ORGLA09G0143100, ORGLA09G0143300, ORGLA09G0143400, ORGLA09G0143600, ORGLA09G0143700, ORGLA09G0143900, ORGLA09G0144000, ORGLA09G0144300, ORGLA09G0144400, ORGLA09G0144500, ORGLA09G0144700, ORGLA09G0144800, ORGLA09G0145000,
ORGLA09G0145100, ORGLA09G0145200, ORGLA09G0145300, ORGLA09G0145400, ORGLA09G0145800, ORGLA09G0147500, ORGLA09G0147800, ORGLA09G0147900, ORGLA09G0148000, ORGLA09G0148100, ORGLA09G0148300, ORGLA09G0148400, ORGLA09G0148900, ORGLA09G0149000, ORGLA09G0149200, ORGLA09G0150000, ORGLA09G0150200, ORGLA09G0150400, ORGLA09G0150500, ORGLA09G0150700, ORGLA09G0150800, ORGLA09G0150900, ORGLA09G0151000, ORGLA09G0151100, ORGLA09G0151200,
ORGLA09G0151500, ORGLA09G0151600, ORGLA09G0151900, ORGLA09G0152000, ORGLA09G0152100, ORGLA09G0152300, ORGLA09G0152400, ORGLA09G0152500, ORGLA09G0152800, ORGLA09G0152900, ORGLA09G0153200, ORGLA09G0153400, ORGLA09G0153500, ORGLA09G0153700, ORGLA09G0153900, ORGLA09G0154100, ORGLA09G0154300, ORGLA09G0154400, ORGLA09G0154500, ORGLA09G0154600, ORGLA09G0155100, ORGLA09G0155400, ORGLA09G0155500, ORGLA09G0155600, ORGLA09G0155700,
ORGLA09G0155800, ORGLA09G0155900, ORGLA09G0156000, ORGLA09G0156200, ORGLA09G0156400, ORGLA09G0157300, ORGLA09G0157400, ORGLA09G0157500, ORGLA09G0157600, ORGLA09G0157700, ORGLA09G0158000, ORGLA09G0158100, ORGLA09G0158200, ORGLA09G0158400, ORGLA09G0158600, ORGLA09G0158800, ORGLA09G0158900, ORGLA09G0159400, ORGLA09G0159500, ORGLA09G0159900, ORGLA09G0160100, ORGLA09G0160200, ORGLA09G0160600, ORGLA09G0160700, ORGLA09G0161000,
ORGLA09G0161400, ORGLA09G0161800, ORGLA09G0162000, ORGLA09G0162200, ORGLA09G0162300, ORGLA09G0162500, ORGLA09G0162800, ORGLA09G0162900, ORGLA09G0163000, ORGLA09G0163100, ORGLA09G0163200, ORGLA09G0163500, ORGLA09G0163600, ORGLA09G0164000, ORGLA09G0164100, ORGLA09G0164200, ORGLA09G0164600, ORGLA09G0164700, ORGLA09G0165100, ORGLA09G0165200, ORGLA09G0165400, ORGLA09G0165500, ORGLA09G0166000, ORGLA09G0166400, ORGLA09G0166600,
ORGLA09G0166900, ORGLA09G0167100, ORGLA09G0167300, ORGLA09G0167900, ORGLA09G0168600, ORGLA09G0168700, ORGLA09G0168800, ORGLA09G0169000, ORGLA09G0169600, ORGLA09G0169700, ORGLA09G0169900, ORGLA09G0170000, ORGLA09G0170300, ORGLA09G0170700, ORGLA09G0170800, ORGLA09G0170900, ORGLA09G0171100, ORGLA09G0171300, ORGLA09G0172200, ORGLA09G0172300, ORGLA09G0172500, ORGLA09G0173000, ORGLA09G0173100, ORGLA09G0173700, ORGLA09G0173900,
ORGLA09G0174000, ORGLA09G0174300, ORGLA09G0174400, ORGLA09G0174900, ORGLA09G0175100, ORGLA09G0175700, ORGLA09G0176400, ORGLA09G0176500, ORGLA09G0176800, ORGLA09G0177800, ORGLA09G0177900, ORGLA09G0178000, ORGLA09G0179500, ORGLA09G0179900, ORGLA09G0180000, ORGLA09G0180300, ORGLA09G0180600, ORGLA09G0180700, ORGLA09G0180800, ORGLA09G0180900, ORGLA09G0181300, ORGLA09G0181400, ORGLA09G0181600, ORGLA09G0181700, ORGLA09G0181800,
ORGLA09G0181900, ORGLA09G0182100, ORGLA09G0182500, ORGLA09G0182600, ORGLA09G0182800, ORGLA09G0183700, ORGLA09G0183800, ORGLA09G0184200, ORGLA09G0184300, ORGLA10G0000100, ORGLA10G0000300, ORGLA10G0000900, ORGLA10G0001400, ORGLA10G0001500, ORGLA10G0001700, ORGLA10G0002000, ORGLA10G0002200, ORGLA10G0002400, ORGLA10G0002500, ORGLA10G0003300, ORGLA10G0003600, ORGLA10G0003700, ORGLA10G0003800, ORGLA10G0005300, ORGLA10G0005500,
ORGLA10G0005700, ORGLA10G0006100, ORGLA10G0006200, ORGLA10G0006400, ORGLA10G0006600, ORGLA10G0006700, ORGLA10G0006800, ORGLA10G0007000, ORGLA10G0007100, ORGLA10G0007200, ORGLA10G0007500, ORGLA10G0008000, ORGLA10G0008200, ORGLA10G0008500, ORGLA10G0008600, ORGLA10G0008700, ORGLA10G0009000, ORGLA10G0009200, ORGLA10G0009400, ORGLA10G0009600, ORGLA10G0009700, ORGLA10G0009800, ORGLA10G0009900, ORGLA10G0010900, ORGLA10G0011000,
ORGLA10G0011200, ORGLA10G0011300, ORGLA10G0011900, ORGLA10G0012500, ORGLA10G0013500, ORGLA10G0014300, ORGLA10G0014400, ORGLA10G0014500, ORGLA10G0014600, ORGLA10G0014700, ORGLA10G0015000, ORGLA10G0015200, ORGLA10G0015300, ORGLA10G0015400, ORGLA10G0015500, ORGLA10G0015600, ORGLA10G0015800, ORGLA10G0015900, ORGLA10G0016100, ORGLA10G0016700, ORGLA10G0017200, ORGLA10G0017500, ORGLA10G0017600, ORGLA10G0017800, ORGLA10G0018400,
ORGLA10G0018700, ORGLA10G0018800, ORGLA10G0018900, ORGLA10G0019000, ORGLA10G0019100, ORGLA10G0019400, ORGLA10G0019800, ORGLA10G0020000, ORGLA10G0020200, ORGLA10G0020300, ORGLA10G0020400, ORGLA10G0020500, ORGLA10G0020600, ORGLA10G0020700, ORGLA10G0020800, ORGLA10G0020900, ORGLA10G0021000, ORGLA10G0021800, ORGLA10G0022100, ORGLA10G0022200, ORGLA10G0022300, ORGLA10G0023000, ORGLA10G0023100, ORGLA10G0023200, ORGLA10G0023400,
ORGLA10G0023600, ORGLA10G0024500, ORGLA10G0024600, ORGLA10G0024700, ORGLA10G0024800, ORGLA10G0024900, ORGLA10G0025100, ORGLA10G0025200, ORGLA10G0025500, ORGLA10G0025600, ORGLA10G0026400, ORGLA10G0026500, ORGLA10G0026600, ORGLA10G0026700, ORGLA10G0027700, ORGLA10G0028400, ORGLA10G0028500, ORGLA10G0028900, ORGLA10G0029500, ORGLA10G0029800, ORGLA10G0029900, ORGLA10G0030000, ORGLA10G0030100, ORGLA10G0030300, ORGLA10G0030500,
ORGLA10G0030600, ORGLA10G0030700, ORGLA10G0031000, ORGLA10G0031200, ORGLA10G0031300, ORGLA10G0031600, ORGLA10G0031900, ORGLA10G0032000, ORGLA10G0032100, ORGLA10G0032200, ORGLA10G0032900, ORGLA10G0033000, ORGLA10G0033100, ORGLA10G0033300, ORGLA10G0033400, ORGLA10G0033700, ORGLA10G0033900, ORGLA10G0034000, ORGLA10G0034500, ORGLA10G0034600, ORGLA10G0034700, ORGLA10G0034800, ORGLA10G0035600, ORGLA10G0035900, ORGLA10G0036000,
ORGLA10G0036200, ORGLA10G0036400, ORGLA10G0036500, ORGLA10G0036800, ORGLA10G0037300, ORGLA10G0037500, ORGLA10G0037600, ORGLA10G0037700, ORGLA10G0038000, ORGLA10G0038300, ORGLA10G0038400, ORGLA10G0038600, ORGLA10G0038700, ORGLA10G0038800, ORGLA10G0038900, ORGLA10G0039100, ORGLA10G0039900, ORGLA10G0040000, ORGLA10G0040300, ORGLA10G0040400, ORGLA10G0041100, ORGLA10G0041400, ORGLA10G0041700, ORGLA10G0041900, ORGLA10G0042000,
ORGLA10G0042200, ORGLA10G0042400, ORGLA10G0042500, ORGLA10G0042600, ORGLA10G0042800, ORGLA10G0043000, ORGLA10G0043100, ORGLA10G0044100, ORGLA10G0044200, ORGLA10G0044900, ORGLA10G0045000, ORGLA10G0045100, ORGLA10G0045400, ORGLA10G0045700, ORGLA10G0046000, ORGLA10G0046200, ORGLA10G0046400, ORGLA10G0046500, ORGLA10G0046700, ORGLA10G0047300, ORGLA10G0047500, ORGLA10G0047700, ORGLA10G0047900, ORGLA10G0048200, ORGLA10G0048500,
ORGLA10G0048600, ORGLA10G0048900, ORGLA10G0049000, ORGLA10G0049100, ORGLA10G0049400, ORGLA10G0049500, ORGLA10G0050500, ORGLA10G0050700, ORGLA10G0050900, ORGLA10G0051000, ORGLA10G0051200, ORGLA10G0051600, ORGLA10G0051700, ORGLA10G0052300, ORGLA10G0052400, ORGLA10G0053100, ORGLA10G0053200, ORGLA10G0053400, ORGLA10G0053900, ORGLA10G0054000, ORGLA10G0054100, ORGLA10G0054200, ORGLA10G0054500, ORGLA10G0054700, ORGLA10G0054900,
ORGLA10G0055400, ORGLA10G0055600, ORGLA10G0055800, ORGLA10G0057400, ORGLA10G0057600, ORGLA10G0057700, ORGLA10G0057800, ORGLA10G0058000, ORGLA10G0058300, ORGLA10G0058500, ORGLA10G0058900, ORGLA10G0059000, ORGLA10G0059200, ORGLA10G0059500, ORGLA10G0059600, ORGLA10G0059800, ORGLA10G0060000, ORGLA10G0060200, ORGLA10G0060900, ORGLA10G0061100, ORGLA10G0061400, ORGLA10G0061900, ORGLA10G0062000, ORGLA10G0062200, ORGLA10G0062500,
ORGLA10G0062800, ORGLA10G0063200, ORGLA10G0063300, ORGLA10G0063400, ORGLA10G0063500, ORGLA10G0063600, ORGLA10G0064000, ORGLA10G0064100, ORGLA10G0064200, ORGLA10G0064400, ORGLA10G0064800, ORGLA10G0065300, ORGLA10G0065400, ORGLA10G0065500, ORGLA10G0065900, ORGLA10G0066300, ORGLA10G0066400, ORGLA10G0066800, ORGLA10G0066900, ORGLA10G0067000, ORGLA10G0067100, ORGLA10G0067200, ORGLA10G0067300, ORGLA10G0067500, ORGLA10G0067600,
ORGLA10G0067700, ORGLA10G0067900, ORGLA10G0068500, ORGLA10G0068700, ORGLA10G0069100, ORGLA10G0069200, ORGLA10G0069300, ORGLA10G0069400, ORGLA10G0069500, ORGLA10G0069700, ORGLA10G0069800, ORGLA10G0070200, ORGLA10G0070500, ORGLA10G0070600, ORGLA10G0070700, ORGLA10G0070900, ORGLA10G0071200, ORGLA10G0071300, ORGLA10G0071500, ORGLA10G0071600, ORGLA10G0071800, ORGLA10G0072400, ORGLA10G0072500, ORGLA10G0072700, ORGLA10G0072800,
ORGLA10G0072900, ORGLA10G0073000, ORGLA10G0073100, ORGLA10G0073200, ORGLA10G0073700, ORGLA10G0073800, ORGLA10G0074000, ORGLA10G0074100, ORGLA10G0074200, ORGLA10G0074400, ORGLA10G0074700, ORGLA10G0074800, ORGLA10G0075300, ORGLA10G0075500, ORGLA10G0075700, ORGLA10G0075900, ORGLA10G0076000, ORGLA10G0076200, ORGLA10G0076300, ORGLA10G0076600, ORGLA10G0076700, ORGLA10G0076900, ORGLA10G0077000, ORGLA10G0077100, ORGLA10G0077700,
ORGLA10G0077900, ORGLA10G0078000, ORGLA10G0078100, ORGLA10G0078200, ORGLA10G0078500, ORGLA10G0078600, ORGLA10G0078700, ORGLA10G0078800, ORGLA10G0078900, ORGLA10G0079000, ORGLA10G0079100, ORGLA10G0079300, ORGLA10G0079500, ORGLA10G0079800, ORGLA10G0079900, ORGLA10G0080000, ORGLA10G0080300, ORGLA10G0080400, ORGLA10G0080500, ORGLA10G0080600, ORGLA10G0080700, ORGLA10G0081000, ORGLA10G0081100, ORGLA10G0081500, ORGLA10G0081600,
ORGLA10G0081700, ORGLA10G0081900, ORGLA10G0082000, ORGLA10G0082100, ORGLA10G0082200, ORGLA10G0082500, ORGLA10G0082800, ORGLA10G0082900, ORGLA10G0083000, ORGLA10G0083100, ORGLA10G0083300, ORGLA10G0083500, ORGLA10G0083900, ORGLA10G0084100, ORGLA10G0084300, ORGLA10G0084500, ORGLA10G0085100, ORGLA10G0085200, ORGLA10G0085300, ORGLA10G0085600, ORGLA10G0085700, ORGLA10G0085800, ORGLA10G0086000, ORGLA10G0086200, ORGLA10G0086400,
ORGLA10G0086600, ORGLA10G0086800, ORGLA10G0086900, ORGLA10G0087400, ORGLA10G0087500, ORGLA10G0087700, ORGLA10G0088000, ORGLA10G0088500, ORGLA10G0088600, ORGLA10G0088700, ORGLA10G0088800, ORGLA10G0088900, ORGLA10G0089600, ORGLA10G0089900, ORGLA10G0090200, ORGLA10G0090300, ORGLA10G0090600, ORGLA10G0091100, ORGLA10G0091300, ORGLA10G0091400, ORGLA10G0091500, ORGLA10G0091600, ORGLA10G0091700, ORGLA10G0091800, ORGLA10G0091900,
ORGLA10G0092000, ORGLA10G0092100, ORGLA10G0092500, ORGLA10G0092600, ORGLA10G0092700, ORGLA10G0093000, ORGLA10G0093200, ORGLA10G0093300, ORGLA10G0093600, ORGLA10G0093900, ORGLA10G0094000, ORGLA10G0094200, ORGLA10G0094400, ORGLA10G0094500, ORGLA10G0094600, ORGLA10G0094900, ORGLA10G0095200, ORGLA10G0095300, ORGLA10G0095400, ORGLA10G0095700, ORGLA10G0095800, ORGLA10G0096000, ORGLA10G0096200, ORGLA10G0096300, ORGLA10G0096700,
ORGLA10G0097100, ORGLA10G0097300, ORGLA10G0097400, ORGLA10G0097500, ORGLA10G0097600, ORGLA10G0097700, ORGLA10G0097800, ORGLA10G0097900, ORGLA10G0098100, ORGLA10G0098300, ORGLA10G0098400, ORGLA10G0098600, ORGLA10G0098800, ORGLA10G0098900, ORGLA10G0099000, ORGLA10G0099200, ORGLA10G0099300, ORGLA10G0099400, ORGLA10G0099700, ORGLA10G0100000, ORGLA10G0100100, ORGLA10G0100200, ORGLA10G0100500, ORGLA10G0100600, ORGLA10G0100700,
ORGLA10G0100900, ORGLA10G0101200, ORGLA10G0101400, ORGLA10G0101500, ORGLA10G0101700, ORGLA10G0101800, ORGLA10G0101900, ORGLA10G0102000, ORGLA10G0102100, ORGLA10G0102200, ORGLA10G0102600, ORGLA10G0102700, ORGLA10G0102800, ORGLA10G0102900, ORGLA10G0103000, ORGLA10G0103200, ORGLA10G0103600, ORGLA10G0103700, ORGLA10G0103900, ORGLA10G0104100, ORGLA10G0105200, ORGLA10G0106000, ORGLA10G0107000, ORGLA10G0107100, ORGLA10G0107300,
ORGLA10G0107400, ORGLA10G0107500, ORGLA10G0107600, ORGLA10G0107800, ORGLA10G0108000, ORGLA10G0108100, ORGLA10G0108200, ORGLA10G0108600, ORGLA10G0109000, ORGLA10G0109200, ORGLA10G0109400, ORGLA10G0109600, ORGLA10G0109700, ORGLA10G0109800, ORGLA10G0110000, ORGLA10G0110200, ORGLA10G0110300, ORGLA10G0110400, ORGLA10G0110600, ORGLA10G0110800, ORGLA10G0110900, ORGLA10G0111100, ORGLA10G0111200, ORGLA10G0111400, ORGLA10G0111500,
ORGLA10G0111600, ORGLA10G0111800, ORGLA10G0111900, ORGLA10G0112100, ORGLA10G0112200, ORGLA10G0112300, ORGLA10G0112400, ORGLA10G0112600, ORGLA10G0113000, ORGLA10G0113200, ORGLA10G0113300, ORGLA10G0113400, ORGLA10G0113500, ORGLA10G0113600, ORGLA10G0113700, ORGLA10G0113800, ORGLA10G0113900, ORGLA10G0114100, ORGLA10G0114300, ORGLA10G0114400, ORGLA10G0114500, ORGLA10G0114800, ORGLA10G0114900, ORGLA10G0115400, ORGLA10G0115700,
ORGLA10G0115800, ORGLA10G0115900, ORGLA10G0116300, ORGLA10G0116500, ORGLA10G0116600, ORGLA10G0117000, ORGLA10G0117400, ORGLA10G0117500, ORGLA10G0117800, ORGLA10G0117900, ORGLA10G0118000, ORGLA10G0118300, ORGLA10G0118400, ORGLA10G0118500, ORGLA10G0118700, ORGLA10G0118800, ORGLA10G0118900, ORGLA10G0119000, ORGLA10G0119100, ORGLA10G0119200, ORGLA10G0119300, ORGLA10G0119400, ORGLA10G0119500, ORGLA10G0119700, ORGLA10G0119800,
ORGLA10G0119900, ORGLA10G0120000, ORGLA10G0120100, ORGLA10G0120200, ORGLA10G0120400, ORGLA10G0120500, ORGLA10G0120800, ORGLA10G0121200, ORGLA10G0122000, ORGLA10G0122100, ORGLA10G0122200, ORGLA10G0122300, ORGLA10G0122400, ORGLA10G0123100, ORGLA10G0123400, ORGLA10G0123700, ORGLA10G0123800, ORGLA10G0123900, ORGLA10G0124300, ORGLA10G0124400, ORGLA10G0124500, ORGLA10G0124600, ORGLA10G0124700, ORGLA10G0124800, ORGLA10G0124900,
ORGLA10G0125000, ORGLA10G0125100, ORGLA10G0125300, ORGLA10G0125500, ORGLA10G0125700, ORGLA10G0125800, ORGLA10G0126100, ORGLA10G0126200, ORGLA10G0126300, ORGLA10G0126400, ORGLA10G0126500, ORGLA10G0127000, ORGLA10G0127200, ORGLA10G0127400, ORGLA10G0127500, ORGLA10G0127600, ORGLA10G0127700, ORGLA10G0127900, ORGLA10G0128000, ORGLA10G0128100, ORGLA10G0128200, ORGLA10G0128300, ORGLA10G0128400, ORGLA10G0128800, ORGLA10G0129400,
ORGLA10G0129500, ORGLA10G0129600, ORGLA10G0129700, ORGLA10G0129900, ORGLA10G0130000, ORGLA10G0130100, ORGLA10G0130200, ORGLA10G0130400, ORGLA10G0130500, ORGLA10G0130600, ORGLA10G0130900, ORGLA10G0131000, ORGLA10G0131100, ORGLA10G0131200, ORGLA10G0131300, ORGLA10G0131400, ORGLA10G0131500, ORGLA10G0131700, ORGLA10G0131900, ORGLA10G0132000, ORGLA10G0132100, ORGLA10G0132200, ORGLA10G0132300, ORGLA10G0132400, ORGLA10G0132500,
ORGLA10G0132600, ORGLA10G0132700, ORGLA10G0132900, ORGLA10G0133000, ORGLA10G0133100, ORGLA10G0133200, ORGLA10G0133300, ORGLA10G0133400, ORGLA10G0133500, ORGLA10G0133600, ORGLA10G0133700, ORGLA10G0133800, ORGLA10G0133900, ORGLA10G0134300, ORGLA10G0134400, ORGLA10G0134700, ORGLA10G0135400, ORGLA10G0135500, ORGLA10G0135600, ORGLA10G0135700, ORGLA10G0135800, ORGLA10G0135900, ORGLA10G0136000, ORGLA10G0136100, ORGLA10G0136200,
ORGLA10G0136300, ORGLA10G0136700, ORGLA10G0137100, ORGLA10G0137200, ORGLA10G0137300, ORGLA10G0137400, ORGLA10G0137500, ORGLA10G0137600, ORGLA10G0137800, ORGLA10G0137900, ORGLA10G0138100, ORGLA10G0138200, ORGLA10G0138300, ORGLA10G0138500, ORGLA10G0138600, ORGLA10G0138800, ORGLA10G0138900, ORGLA10G0139000, ORGLA10G0139100, ORGLA10G0139200, ORGLA10G0139300, ORGLA10G0139500, ORGLA10G0139600, ORGLA10G0139700, ORGLA10G0139800,
ORGLA10G0140400, ORGLA10G0140700, ORGLA10G0140800, ORGLA10G0141000, ORGLA10G0141100, ORGLA10G0141400, ORGLA10G0141600, ORGLA10G0141700, ORGLA10G0141800, ORGLA10G0142000, ORGLA10G0142100, ORGLA10G0142700, ORGLA10G0142900, ORGLA10G0143400, ORGLA10G0143700, ORGLA10G0143800, ORGLA10G0143900, ORGLA10G0144000, ORGLA10G0144200, ORGLA10G0144400, ORGLA10G0144800, ORGLA10G0144900, ORGLA10G0145100, ORGLA10G0145300, ORGLA10G0145400,
ORGLA10G0145600, ORGLA10G0145800, ORGLA10G0145900, ORGLA10G0146000, ORGLA10G0146100, ORGLA10G0146200, ORGLA10G0146400, ORGLA10G0146500, ORGLA10G0146600, ORGLA10G0146700, ORGLA10G0146800, ORGLA10G0146900, ORGLA10G0147100, ORGLA10G0147200, ORGLA10G0147500, ORGLA10G0147800, ORGLA10G0147900, ORGLA10G0148000, ORGLA10G0148400, ORGLA10G0148700, ORGLA10G0148900, ORGLA10G0149100, ORGLA10G0149200, ORGLA10G0149300, ORGLA10G0149700,
ORGLA10G0149900, ORGLA10G0150200, ORGLA10G0150300, ORGLA10G0150400, ORGLA10G0150700, ORGLA10G0150800, ORGLA10G0151200, ORGLA10G0151700, ORGLA10G0151900, ORGLA10G0152000, ORGLA10G0152100, ORGLA10G0157300, ORGLA10G0157400, ORGLA10G0157600, ORGLA10G0160100, ORGLA10G0160200, ORGLA10G0161400, ORGLA10G0161500, ORGLA10G0161700, ORGLA10G0161800, ORGLA10G0161900, ORGLA10G0162200, ORGLA10G0162800, ORGLA10G0163300, ORGLA10G0163400,
ORGLA10G0164600, ORGLA10G0164800, ORGLA10G0165000, ORGLA10G0165100, ORGLA10G0165200, ORGLA10G0165300, ORGLA10G0165400, ORGLA10G0165500, ORGLA10G0165700, ORGLA10G0166000, ORGLA10G0166200, ORGLA10G0166500, ORGLA10G0166700, ORGLA10G0166800, ORGLA10G0167300, ORGLA10G0167400, ORGLA10G0167600, ORGLA10G0167700, ORGLA10G0167800, ORGLA10G0168200, ORGLA10G0168400, ORGLA10G0168600, ORGLA10G0168700, ORGLA11G0000200, ORGLA11G0000900,
ORGLA11G0001100, ORGLA11G0001500, ORGLA11G0001600, ORGLA11G0002000, ORGLA11G0002100, ORGLA11G0002200, ORGLA11G0002600, ORGLA11G0003100, ORGLA11G0003300, ORGLA11G0003400, ORGLA11G0003800, ORGLA11G0004200, ORGLA11G0004300, ORGLA11G0004400, ORGLA11G0004700, ORGLA11G0004900, ORGLA11G0005100, ORGLA11G0005600, ORGLA11G0005700, ORGLA11G0006200, ORGLA11G0006300, ORGLA11G0006400, ORGLA11G0006600, ORGLA11G0006900, ORGLA11G0007300,
ORGLA11G0007700, ORGLA11G0008000, ORGLA11G0008400, ORGLA11G0008500, ORGLA11G0008600, ORGLA11G0008800, ORGLA11G0008900, ORGLA11G0009300, ORGLA11G0009800, ORGLA11G0010100, ORGLA11G0010200, ORGLA11G0010300, ORGLA11G0010700, ORGLA11G0010800, ORGLA11G0011000, ORGLA11G0011600, ORGLA11G0011700, ORGLA11G0011800, ORGLA11G0012000, ORGLA11G0012100, ORGLA11G0012300, ORGLA11G0012400, ORGLA11G0013100, ORGLA11G0013200, ORGLA11G0013300,
ORGLA11G0013400, ORGLA11G0013500, ORGLA11G0013600, ORGLA11G0013700, ORGLA11G0014300, ORGLA11G0014400, ORGLA11G0015100, ORGLA11G0015500, ORGLA11G0015600, ORGLA11G0015800, ORGLA11G0015900, ORGLA11G0016000, ORGLA11G0016200, ORGLA11G0016800, ORGLA11G0017000, ORGLA11G0017300, ORGLA11G0017500, ORGLA11G0017900, ORGLA11G0018000, ORGLA11G0018400, ORGLA11G0019100, ORGLA11G0019200, ORGLA11G0019300, ORGLA11G0019900, ORGLA11G0020100,
ORGLA11G0020200, ORGLA11G0020400, ORGLA11G0020700, ORGLA11G0020800, ORGLA11G0021600, ORGLA11G0022000, ORGLA11G0022300, ORGLA11G0022400, ORGLA11G0022500, ORGLA11G0022800, ORGLA11G0023400, ORGLA11G0023600, ORGLA11G0023700, ORGLA11G0024300, ORGLA11G0024600, ORGLA11G0024800, ORGLA11G0025000, ORGLA11G0025200, ORGLA11G0025400, ORGLA11G0025500, ORGLA11G0026300, ORGLA11G0026600, ORGLA11G0026900, ORGLA11G0027000, ORGLA11G0027300,
ORGLA11G0027800, ORGLA11G0027900, ORGLA11G0028000, ORGLA11G0028100, ORGLA11G0028200, ORGLA11G0028300, ORGLA11G0028500, ORGLA11G0028600, ORGLA11G0028700, ORGLA11G0029000, ORGLA11G0029100, ORGLA11G0029300, ORGLA11G0029400, ORGLA11G0029500, ORGLA11G0029600, ORGLA11G0029800, ORGLA11G0030000, ORGLA11G0030100, ORGLA11G0030200, ORGLA11G0030300, ORGLA11G0030400, ORGLA11G0030500, ORGLA11G0030600, ORGLA11G0031000, ORGLA11G0031100,
ORGLA11G0031500, ORGLA11G0032000, ORGLA11G0032100, ORGLA11G0032300, ORGLA11G0032400, ORGLA11G0032600, ORGLA11G0032800, ORGLA11G0032900, ORGLA11G0033000, ORGLA11G0033100, ORGLA11G0033300, ORGLA11G0033500, ORGLA11G0033800, ORGLA11G0033900, ORGLA11G0034000, ORGLA11G0034100, ORGLA11G0034400, ORGLA11G0034500, ORGLA11G0034700, ORGLA11G0034800, ORGLA11G0034900, ORGLA11G0035000, ORGLA11G0035100, ORGLA11G0035800, ORGLA11G0035900,
ORGLA11G0036200, ORGLA11G0036300, ORGLA11G0036500, ORGLA11G0036700, ORGLA11G0037000, ORGLA11G0037100, ORGLA11G0037600, ORGLA11G0037700, ORGLA11G0037800, ORGLA11G0037900, ORGLA11G0038000, ORGLA11G0038400, ORGLA11G0038800, ORGLA11G0038900, ORGLA11G0039200, ORGLA11G0039300, ORGLA11G0039400, ORGLA11G0039500, ORGLA11G0039600, ORGLA11G0039800, ORGLA11G0040100, ORGLA11G0040200, ORGLA11G0040400, ORGLA11G0040500, ORGLA11G0040900,
ORGLA11G0041000, ORGLA11G0041300, ORGLA11G0041600, ORGLA11G0041900, ORGLA11G0042200, ORGLA11G0042400, ORGLA11G0042500, ORGLA11G0042600, ORGLA11G0044300, ORGLA11G0044400, ORGLA11G0044600, ORGLA11G0044700, ORGLA11G0044800, ORGLA11G0045000, ORGLA11G0045100, ORGLA11G0045200, ORGLA11G0045300, ORGLA11G0045400, ORGLA11G0045500, ORGLA11G0045600, ORGLA11G0046000, ORGLA11G0046100, ORGLA11G0046200, ORGLA11G0046300, ORGLA11G0046400,
ORGLA11G0046500, ORGLA11G0046600, ORGLA11G0047300, ORGLA11G0047700, ORGLA11G0047900, ORGLA11G0048000, ORGLA11G0048100, ORGLA11G0048200, ORGLA11G0048300, ORGLA11G0048600, ORGLA11G0049000, ORGLA11G0049100, ORGLA11G0049300, ORGLA11G0050200, ORGLA11G0050300, ORGLA11G0050400, ORGLA11G0050700, ORGLA11G0050900, ORGLA11G0051000, ORGLA11G0051200, ORGLA11G0051300, ORGLA11G0051500, ORGLA11G0051600, ORGLA11G0051900, ORGLA11G0052000,
ORGLA11G0052100, ORGLA11G0052200, ORGLA11G0052300, ORGLA11G0052400, ORGLA11G0052800, ORGLA11G0052900, ORGLA11G0053100, ORGLA11G0053200, ORGLA11G0053300, ORGLA11G0053400, ORGLA11G0053500, ORGLA11G0053600, ORGLA11G0053700, ORGLA11G0054000, ORGLA11G0054300, ORGLA11G0054600, ORGLA11G0054900, ORGLA11G0055100, ORGLA11G0055200, ORGLA11G0055300, ORGLA11G0055400, ORGLA11G0055600, ORGLA11G0055800, ORGLA11G0055900, ORGLA11G0056300,
ORGLA11G0056600, ORGLA11G0056700, ORGLA11G0056800, ORGLA11G0057100, ORGLA11G0057200, ORGLA11G0057500, ORGLA11G0057600, ORGLA11G0057900, ORGLA11G0058400, ORGLA11G0058600, ORGLA11G0058800, ORGLA11G0058900, ORGLA11G0059200, ORGLA11G0059300, ORGLA11G0059400, ORGLA11G0059800, ORGLA11G0060200, ORGLA11G0060300, ORGLA11G0060900, ORGLA11G0061000, ORGLA11G0061500, ORGLA11G0061900, ORGLA11G0062000, ORGLA11G0062200, ORGLA11G0062400,
ORGLA11G0062700, ORGLA11G0062900, ORGLA11G0063000, ORGLA11G0063100, ORGLA11G0063200, ORGLA11G0063300, ORGLA11G0063400, ORGLA11G0063600, ORGLA11G0063800, ORGLA11G0063900, ORGLA11G0064300, ORGLA11G0064700, ORGLA11G0065000, ORGLA11G0066800, ORGLA11G0067000, ORGLA11G0067700, ORGLA11G0068000, ORGLA11G0068500, ORGLA11G0068800, ORGLA11G0068900, ORGLA11G0069300, ORGLA11G0069400, ORGLA11G0069600, ORGLA11G0069700, ORGLA11G0069900,
ORGLA11G0070000, ORGLA11G0070100, ORGLA11G0070800, ORGLA11G0071100, ORGLA11G0071200, ORGLA11G0071400, ORGLA11G0071500, ORGLA11G0071600, ORGLA11G0071700, ORGLA11G0071800, ORGLA11G0072000, ORGLA11G0072500, ORGLA11G0072600, ORGLA11G0072700, ORGLA11G0073200, ORGLA11G0073300, ORGLA11G0073400, ORGLA11G0073500, ORGLA11G0073700, ORGLA11G0074000, ORGLA11G0074100, ORGLA11G0074400, ORGLA11G0075400, ORGLA11G0075900, ORGLA11G0076100
